# Lysine biosynthesis - Vibrio europaeus
KEGG pathway veu00300
Organism: Vibrio europaeus (Prokaryotes > Bacteria > other Gammaproteobacteria > Vibrio)
Projected from a reference pathway through KEGG orthologs, so not all of it need apply to this organism.
Class: Metabolism > Amino acid metabolism

[Lysine biosynthesis, succinyl-DAP pathway, aspartate => lysine (module M00016, complete in this genome)]
1. L-Aspartate => 4-Phospho-L-aspartate. ATP + L-Aspartate <=> ADP + 4-Phospho-L-aspartate (R00480, EC 2.7.2.4). Catalysed by aspartate kinase: IXK98_03730, IXK98_21935, lysC (IXK98_22250), IXK98_24640; bifunctional aspartokinase / homoserine dehydrogenase 1: thrA (IXK98_21420); bifunctional aspartokinase / homoserine dehydrogenase 2: IXK98_23065.
2. 4-Phospho-L-aspartate => L-Aspartate 4-semialdehyde. L-Aspartate 4-semialdehyde + Orthophosphate + NADP+ <=> 4-Phospho-L-aspartate + NADPH + H+ (R02291, EC 1.2.1.11). Catalysed by aspartate-semialdehyde dehydrogenase: IXK98_13040, asd (IXK98_19420).
3. L-Aspartate 4-semialdehyde => (2S,4S)-4-Hydroxy-2,3,4,5-tetrahydrodipicolinate. L-Aspartate 4-semialdehyde + Pyruvate <=> (2S,4S)-4-Hydroxy-2,3,4,5-tetrahydrodipicolinate + H2O (R10147, EC 4.3.3.7). Catalysed by 4-hydroxy-tetrahydrodipicolinate synthase: dapA (IXK98_19795).
4. (2S,4S)-4-Hydroxy-2,3,4,5-tetrahydrodipicolinate => 2,3,4,5-Tetrahydrodipicolinate. 2,3,4,5-Tetrahydrodipicolinate + NAD+ + H2O <=> (2S,4S)-4-Hydroxy-2,3,4,5-tetrahydrodipicolinate + NADH + H+ (R04198, EC 1.17.1.8). Catalysed by 4-hydroxy-tetrahydrodipicolinate reductase: dapB (IXK98_21045). Alternatively: 2,3,4,5-Tetrahydrodipicolinate + NADP+ + H2O <=> (2S,4S)-4-Hydroxy-2,3,4,5-tetrahydrodipicolinate + NADPH + H+ (R04199, EC 1.17.1.8). Catalysed by 4-hydroxy-tetrahydrodipicolinate reductase: dapB.
5. 2,3,4,5-Tetrahydrodipicolinate => N-Succinyl-2-L-amino-6-oxoheptanedioate. Succinyl-CoA + 2,3,4,5-Tetrahydrodipicolinate + H2O <=> CoA + N-Succinyl-2-L-amino-6-oxoheptanedioate (R04365, EC 2.3.1.117). Catalysed by 2,3,4,5-tetrahydropyridine-2,6-dicarboxylate N-succinyltransferase: dapD (IXK98_11810).
6. N-Succinyl-2-L-amino-6-oxoheptanedioate <=> N-Succinyl-LL-2,6-diaminoheptanedioate. N-Succinyl-LL-2,6-diaminoheptanedioate + 2-Oxoglutarate <=> N-Succinyl-2-L-amino-6-oxoheptanedioate + L-Glutamate (R04475, EC 2.6.1.17). Catalysed by acetylornithine/N-succinyldiaminopimelate aminotransferase: IXK98_09735.
7. N-Succinyl-LL-2,6-diaminoheptanedioate => LL-2,6-Diaminoheptanedioate. N-Succinyl-LL-2,6-diaminoheptanedioate + H2O <=> Succinate + LL-2,6-Diaminoheptanedioate (R02734, EC 3.5.1.18). Catalysed by succinyl-diaminopimelate desuccinylase: IXK98_04750, dapE (IXK98_12760).
8. LL-2,6-Diaminoheptanedioate <=> meso-2,6-Diaminoheptanedioate (R02735, EC 5.1.1.7). Catalysed by diaminopimelate epimerase: dapF (IXK98_23370).
9. meso-2,6-Diaminoheptanedioate => L-Lysine. meso-2,6-Diaminoheptanedioate <=> L-Lysine + CO2 (R00451, EC 4.1.1.20). Catalysed by diaminopimelate decarboxylase: lysA (IXK98_23375).

[Further reactions]
- meso-2,6-Diaminoheptanedioate => UDP-N-acetylmuramoyl-L-alanyl-gamma-D-glutamyl-meso-2,6-diaminopimelate. ATP + UDP-N-acetylmuramoyl-L-alanyl-D-glutamate + meso-2,6-Diaminoheptanedioate <=> ADP + Orthophosphate + UDP-N-acetylmuramoyl-L-alanyl-gamma-D-glutamyl-meso-2,6-diaminopimelate (R02788, EC 6.3.2.13). Catalysed by UDP-N-acetylmuramoyl-L-alanyl-D-glutamate--2,6-diaminopimelate ligase: murE (IXK98_21115).
- UDP-N-acetylmuramoyl-L-alanyl-gamma-D-glutamyl-meso-2,6-diaminopimelate => UDP-N-acetylmuramoyl-L-alanyl-D-glutamyl-6-carboxy-L-lysyl-D-alanyl-D-alanine. ATP + UDP-N-acetylmuramoyl-L-alanyl-gamma-D-glutamyl-meso-2,6-diaminopimelate + D-Alanyl-D-alanine <=> ADP + Orthophosphate + UDP-N-acetylmuramoyl-L-alanyl-D-glutamyl-6-carboxy-L-lysyl-D-alanyl-D-alanine (R04617, EC 6.3.2.10). Catalysed by UDP-N-acetylmuramoyl-tripeptide--D-alanyl-D-alanine ligase: murF (IXK98_21110).
- L-Homoserine <=> L-Aspartate 4-semialdehyde. L-Homoserine + NAD+ <=> L-Aspartate 4-semialdehyde + NADH + H+ (R01773, EC 1.1.1.3). Catalysed by bifunctional aspartokinase / homoserine dehydrogenase 1: thrA; bifunctional aspartokinase / homoserine dehydrogenase 2: IXK98_23065.
- L-Homoserine <=> L-Aspartate 4-semialdehyde. L-Homoserine + NADP+ <=> L-Aspartate 4-semialdehyde + NADPH + H+ (R01775, EC 1.1.1.3). Catalysed by bifunctional aspartokinase / homoserine dehydrogenase 1: thrA; bifunctional aspartokinase / homoserine dehydrogenase 2: IXK98_23065.

[Compounds on the reference map, across all species]
Acetyl-CoA; 2-Oxoglutarate; L-Lysine; L-Aspartate; L-Homoserine; 2-Oxoadipate; L-Aspartate 4-semialdehyde; N6-(L-1,3-Dicarboxypropyl)-L-lysine; LL-2,6-Diaminoheptanedioate; meso-2,6-Diaminoheptanedioate; L-2-Aminoadipate; (R)-2-Hydroxybutane-1,2,4-tricarboxylate; 4-Phospho-L-aspartate; L-2-Amino-6-oxoheptanedioate; 2,3,4,5-Tetrahydrodipicolinate; (Z)-But-1-ene-1,2,4-tricarboxylate; L-2-Aminoadipate 6-semialdehyde; N6-Acetyl-LL-2,6-diaminoheptanedioate; N-Succinyl-LL-2,6-diaminoheptanedioate; N-Succinyl-2-L-amino-6-oxoheptanedioate; UDP-N-acetylmuramoyl-L-alanyl-gamma-D-glutamyl-meso-2,6-diaminopimelate; UDP-N-acetylmuramoyl-L-alanyl-D-glutamyl-6-carboxy-L-lysyl-D-alanyl-D-alanine; alpha-Aminoadipoyl-S-acyl enzyme; N-Acetyl-L-2-amino-6-oxopimelate; L-2-Aminoadipate adenylate; Homoisocitrate; L-Pyrrolysine; LysW-gamma-L-alpha-aminoadipate; LysW-gamma-L-alpha-aminoadipyl 6-phosphate; LysW-gamma-L-alpha-aminoadipate 6-semialdehyde; LysW-gamma-L-lysine; (2S,4S)-4-Hydroxy-2,3,4,5-tetrahydrodipicolinate; (2R,3R)-3-Methylornithine; (2R,3R)-3-Methylornithinyl-N6-lysine; (2R,3R)-3-Methylglutamyl-5-semialdehyde-N6-lysine

[Modules complete in this genome]
- Lysine biosynthesis, succinyl-DAP pathway, aspartate => lysine (M00016)

[Related pathways]
- Glycolysis / Gluconeogenesis; Citrate cycle (TCA cycle); Alanine, aspartate and glutamate metabolism; Glycine, serine and threonine metabolism; Lysine degradation; Peptidoglycan biosynthesis; Pyruvate metabolism
